Proline degradation in Natribaculum luteum IBRC-M 10912

Genome GCF_023008545.1 (Euryarchaeota); 2 of 2 orthologous groups present.

- AdhE, Succinate-semialdehyde dehydrogenase (COG1012; EC 1.2.1.16): MU558_RS01560 (WP_246971368.1, 509 aa), MU558_RS06485 (WP_246973076.1, 528 aa), MU558_RS12520 (WP_246966607.1, 466 aa), MU558_RS12555 (WP_246966614.1, 528 aa), MU558_RS15745 (WP_246968538.1, 489 aa), MU558_RS17895 (WP_246970316.1, 483 aa), MU558_RS18385 (WP_246970561.1, 479 aa), MU558_RS19265 (WP_246975947.1, 478 aa), MU558_RS19550 (WP_246976094.1, 496 aa), MU558_RS19740 (WP_246976200.1, 492 aa), MU558_RS19805 (WP_246976222.1, 82 aa), MU558_RS19865 (WP_246976251.1, 505 aa), MU558_RS19960 (WP_246976305.1, 491 aa), MU558_RS20055 (WP_246976349.1, 493 aa), MU558_RS20345 (WP_246976500.1, 512 aa), MU558_RS20430 (WP_265781616.1, 167 aa), MU558_RS20590 (WP_246976622.1, 493 aa), MU558_RS20600 (WP_246976628.1, 474 aa)
- PutA, Proline dehydrogenase (COG0506; EC 1.5.5.2): MU558_RS02205 (WP_246971592.1, 278 aa), MU558_RS20355 (WP_246976506.1, 277 aa)
